A KEGG organism pathway
Organism: Shewanella japonica (Prokaryotes > Bacteria > other Gammaproteobacteria > Shewanella)
The steps and any description are KEGG's general ones. This genome's genes are matched to them by orthology.

[Reactions]
* O-1-Alk-1-enyl-2-acyl-sn-glycero-3-phosphoethanolamine => 1-(1-Alkenyl)-sn-glycero-3-phosphoethanolamine. O-1-Alk-1-enyl-2-acyl-sn-glycero-3-phosphoethanolamine + H2O <=> 1-(1-Alkenyl)-sn-glycero-3-phosphoethanolamine + Carboxylate (R07379, EC 3.1.1.4). Catalysed by phospholipase A1/A2: SJ2017_3411.
* 1-Radyl-2-acyl-sn-glycero-3-phosphocholine => 1-Organyl-2-lyso-sn-glycero-3-phosphocholine. 1-Radyl-2-acyl-sn-glycero-3-phosphocholine + H2O <=> 1-Organyl-2-lyso-sn-glycero-3-phosphocholine + Carboxylate (R07387, EC 3.1.1.4). Catalysed by phospholipase A1/A2: SJ2017_3411.

This pathway is Ether lipid metabolism - Shewanella japonica.
KEGG pathway sja00565
Class: Metabolism > Lipid metabolism
